Organism: Oryza rufipogon

Inferred computationally, by protein orthology, from the curated rice pathway; names of forms and residue numbers follow that pathway's proteins.

Steps:

Reaction 1: GDP-mannose 4,6-dehydratase
Inputs: GDP-Man [cytosol]
Outputs: H2O [cytosol] + GDP-4-dehydro-6-deoxy-D-mannose [cytoplasm]
Catalyst: GDP-mannose 4,6-dehydratase [Golgi membrane], GDP-mannose 4,6-dehydratase activity (EC 4.2.1.47)
Where:
  GDP-Man = GDP-alpha-D-mannose(2-)
  GDP-4-dehydro-6-deoxy-D-mannose = GDP-4-dehydro-6-deoxy-alpha-D-mannose
  GDP-mannose 4,6-dehydratase = any of ORUFI09G16790, ORUFI04G27070, ORUFI06G02410, ORUFI02G37020, ORUFI08G02100, ORUFI03G13170, ORUFI03G10890, ORUFI08G23640, ORUFI06G05840, ORUFI07G02310, ORUFI03G13200, ORUFI03G06060
Leads on, in another pathway, to: GDP-L-fucose synthase

Participating genes (12): ORUFI02G37020, ORUFI03G06060, ORUFI03G10890, ORUFI03G13170, ORUFI03G13200, ORUFI04G27070, ORUFI06G02410, ORUFI06G05840, ORUFI07G02310, ORUFI08G02100, ORUFI08G23640, ORUFI09G16790

Pathway: GDP-D-rhamnose biosynthesis
Plant Reactome R-ORU-1119428

Parent pathway: Carbohydrate metabolism